Pyridoxal 5'-phosphate biosynthesis in Secundilactobacillus paracollinoides

Class: Cofactor biosynthesis. Proteins placed by automatic annotation (unreviewed entries).

Member: pyridoxal 5'-phosphate synthase (glutamine hydrolyzing) (EC 4.3.3.6). Genes: pdxS (AYR63_08560, A0A1B2IYQ2)
  aldehydo-D-ribose 5-phosphate + D-glyceraldehyde 3-phosphate + L-glutamine = pyridoxal 5'-phosphate + L-glutamate + phosphate + 3 H2O + H(+) [RHEA:31507]
Member: pyridoxal 5'-phosphate synthase (glutamine hydrolyzing) (EC 4.3.3.6); glutaminase (EC 3.5.1.2). Genes: pdxT (AYR63_08565, A0A1B2IYN8)
  aldehydo-D-ribose 5-phosphate + D-glyceraldehyde 3-phosphate + L-glutamine = pyridoxal 5'-phosphate + L-glutamate + phosphate + 3 H2O + H(+) [RHEA:31507]
  L-glutamine + H2O = L-glutamate + NH4(+) [RHEA:15889]
